Target: Fermt2
Organism: Rattus norvegicus (translated from human by orthology)
Identifier: Q5XI19

Regulation collected from pathway and interaction resources:
Phosphorylation at Ser159 by A6IC17 [PhosphoSite, REACH, Sparser; PMID 32104508]